Transition from vegetative to reproductive shoot apical meristem

Organism: Zoysia japonica
Source: Plant Reactome R-ZJA-8934257; GO: inflorescence development (GO:0010229)

Inferred computationally, by protein orthology, from the curated rice pathway; names of forms and residue numbers follow that pathway's proteins.

Part of: Inflorescence development

Steps (the source gives no order):

Reaction 1: Expression of MADS14
Outputs: Homologues of MADS15
Compartment: nucleoplasm
Where:
  Homologues of MADS15 = any of Zjn_sc00007.1.g09020.1.sm.mk, Zjn_sc00013.1.g04580.1.sm.mk, Zjn_sc00049.1.g01220.1.sm.mkhc, Zjn_sc00132.1.g00460.1.am.mk, Zjn_sc00014.1.g04600.1.sm.mkhc, Zjn_sc00012.1.g04630.1.sm.mk, Zjn_sc00022.1.g05340.1.sm.mk, Zjn_sc00009.1.g04440.1.sm.mk, Zjn_sc00055.1.g01460.1.sm.mk

Reaction 2: Expression of MADS15
Outputs: Homologues of MADS15
Compartment: nucleoplasm
Activators (+): FAC (Hd3a:14-3-3:FD1) | FAC (RFT1:14-3-3:FD1)
Where:
  FAC (Hd3a:14-3-3:FD1) = complex of 2 Ghost homologue of Phosphorylated FD1, Hd3a:14-3-3 tetramer
  Hd3a:14-3-3 tetramer = complex of 2 Homologues of Hd3a, 2 Homologues of GF14C
  Homologues of Hd3a = any of Zjn_sc00017.1.g04090.1.am.mk, Zjn_sc00151.1.g00290.1.am.mk, Zjn_sc00006.1.g03990.1.am.mk, Zjn_sc00082.1.g00630.1.am.mk, Zjn_sc00043.1.g04080.1.am.mk, Zjn_sc00056.1.g00950.1.am.mkhc, Zjn_sc00020.1.g01870.1.am.mk, Zjn_sc00058.1.g03380.1.sm.mkhc, Zjn_sc00045.1.g00130.1.am.mk, Zjn_sc00024.1.g00810.1.am.mk, Zjn_sc00058.1.g03410.1.am.mk
  Homologues of GF14C = any of Zjn_sc00106.1.g00620.1.sm.mkhc, Zjn_sc00017.1.g02220.1.sm.mkhc, Zjn_sc00087.1.g00540.1.sm.mkhc, Zjn_sc00015.1.g01350.1.sm.mkhc, Zjn_sc00194.1.g00460.1.am.mkhc, Zjn_sc00094.1.g00920.1.sm.mkhc, Zjn_sc00091.1.g01180.1.sm.mkhc, Zjn_sc00006.1.g01480.1.sm.mkhc, Zjn_sc00015.1.g04190.1.sm.mkhc
  FAC (RFT1:14-3-3:FD1) = complex of Hd3a:14-3-3 tetramer, 2 Ghost homologue of Phosphorylated FD1 at S192

Reaction 3: Translocation of Hd3a:14-3-3 tetramer
Reaction: Hd3a:GF14C heterotetramer [cytosol] => Hd3a:14-3-3 tetramer [nucleoplasm]
Where:
  Hd3a:GF14C heterotetramer = complex of 2 Homologues of 14-3-3 (LOC_Os03g50290), 2 Homologues of Hd3a
  Homologues of 14-3-3 (LOC_Os03g50290) = any of Zjn_sc00106.1.g00620.1.sm.mkhc, Zjn_sc00017.1.g02220.1.sm.mkhc, Zjn_sc00087.1.g00540.1.sm.mkhc, Zjn_sc00015.1.g01350.1.sm.mkhc, Zjn_sc00194.1.g00460.1.am.mkhc, Zjn_sc00094.1.g00920.1.sm.mkhc, Zjn_sc00091.1.g01180.1.sm.mkhc, Zjn_sc00006.1.g01480.1.sm.mkhc, Zjn_sc00015.1.g04190.1.sm.mkhc

Reaction 4: Translocation of RFT1:14-3-3 tetramer
Reaction: Hd3a:GF14C heterotetramer [cytosol] => Hd3a:14-3-3 tetramer [nucleoplasm]

Members (29): Zjn_sc00006.1.g01480.1.sm.mkhc, Zjn_sc00006.1.g03990.1.am.mk, Zjn_sc00007.1.g09020.1.sm.mk, Zjn_sc00009.1.g04440.1.sm.mk, Zjn_sc00012.1.g04630.1.sm.mk, Zjn_sc00013.1.g04580.1.sm.mk, Zjn_sc00014.1.g04600.1.sm.mkhc, Zjn_sc00015.1.g01350.1.sm.mkhc, Zjn_sc00015.1.g04190.1.sm.mkhc, Zjn_sc00017.1.g02220.1.sm.mkhc, Zjn_sc00017.1.g04090.1.am.mk, Zjn_sc00020.1.g01870.1.am.mk, Zjn_sc00022.1.g05340.1.sm.mk, Zjn_sc00024.1.g00810.1.am.mk, Zjn_sc00043.1.g04080.1.am.mk, Zjn_sc00045.1.g00130.1.am.mk, Zjn_sc00049.1.g01220.1.sm.mkhc, Zjn_sc00055.1.g01460.1.sm.mk, Zjn_sc00056.1.g00950.1.am.mkhc, Zjn_sc00058.1.g03380.1.sm.mkhc, Zjn_sc00058.1.g03410.1.am.mk, Zjn_sc00082.1.g00630.1.am.mk, Zjn_sc00087.1.g00540.1.sm.mkhc, Zjn_sc00091.1.g01180.1.sm.mkhc, Zjn_sc00094.1.g00920.1.sm.mkhc, Zjn_sc00106.1.g00620.1.sm.mkhc, Zjn_sc00132.1.g00460.1.am.mk, Zjn_sc00151.1.g00290.1.am.mk, Zjn_sc00194.1.g00460.1.am.mkhc